Phospholipid metabolism in Salisediminibacterium halotolerans

Class: Lipid metabolism. Proteins placed by automatic annotation (unreviewed entries).

Member: acyl phosphate:glycerol-3-phosphate acyltransferase (EC 2.3.1.275). Genes: plsY (SAMN05444126_10179, A0A1H9P535)
  an acyl phosphate + sn-glycerol 3-phosphate = a 1-acyl-sn-glycero-3-phosphate + phosphate [RHEA:34075]
Member: phosphate acyltransferase (EC 2.3.1.274). Genes: plsX (SAMN05444126_10291, A0A1H9PZB8)
  a fatty acyl-[ACP] + phosphate = an acyl phosphate + holo-[ACP] [RHEA:42292]
